Archaeosine-tRNA biosynthesis in Natronolimnohabitans innermongolicus JCM 12255

Class: tRNA modification. Proteins placed by automatic annotation (unreviewed entries).

Member: tRNA-guanine(15) transglycosylase (EC 2.4.2.48). Genes: tgtA (C493_05715, L9XE54)
  guanosine(15) in tRNA + 7-cyano-7-carbaguanine = 7-cyano-7-carbaguanosine(15) in tRNA + guanine [RHEA:43164]
Other members. Genes: C493_05770 (L9XB14)
